Organism: Duffyella gerundensis. Proteins placed by automatic annotation (unreviewed entries).

Sub-pathway: D-glyceraldehyde 3-phosphate and glycerone phosphate from D-glucose
Step 2 of 4: glucose-6-phosphate isomerase (EC 5.3.1.9). Genes: pgi (EM595_3220, A0A0U5L8H7)
  alpha-D-glucose 6-phosphate = beta-D-fructose 6-phosphate [RHEA:11816]
Step 3 of 4: 6-phosphofructokinase (EC 2.7.1.11). Genes: pfkA1 (EM595_0096, A0A0U5E5L8), pfkA2 (EM595_1826, A0A0U5LP07)
  beta-D-fructose 6-phosphate + ATP = beta-D-fructose 1,6-bisphosphate + ADP + H(+) [RHEA:16109]
Step 4 of 4: fructose-bisphosphate aldolase (EC 4.1.2.13). Genes: fba (EM595_2908, A0A0U5L8U3)
  beta-D-fructose 1,6-bisphosphate = D-glyceraldehyde 3-phosphate + dihydroxyacetone phosphate [RHEA:14729]

Sub-pathway: D-glyceraldehyde 3-phosphate from glycerone phosphate
Step 1 of 1: triose-phosphate isomerase (EC 5.3.1.1). Genes: tpiA (EM595_0099, A0A0U5KZL1)
  D-glyceraldehyde 3-phosphate = dihydroxyacetone phosphate [RHEA:18585]

Sub-pathway: pyruvate from D-glyceraldehyde 3-phosphate
Step 2 of 5: phosphoglycerate kinase (EC 2.7.2.3). Genes: pgk (EM595_2909, A0A0U5GQ88)
  (2R)-3-phosphoglycerate + ATP = (2R)-3-phospho-glyceroyl phosphate + ADP [RHEA:14801]
Step 3 of 5: phosphoglycerate mutase (2,3-diphosphoglycerate-dependent) (EC 5.4.2.11); phosphoglycerate mutase (2,3-diphosphoglycerate-independent) (EC 5.4.2.12). Genes: gpmB (EM595_0661, A0A0U5GIB5), gpmA (EM595_1139, A0A0U5KZ61)
  (2R)-2-phosphoglycerate = (2R)-3-phosphoglycerate [RHEA:15901]
Step 4 of 5: phosphopyruvate hydratase (EC 4.2.1.11). Genes: eno (EM595_2818, A0A0U5L2T5)
  (2R)-2-phosphoglycerate = phosphoenolpyruvate + H2O [RHEA:10164]
Step 5 of 5: pyruvate kinase (EC 2.7.1.40). Genes: pykA (EM595_2126, A0A0U5L4Q1), pykF (EM595_1689, A0A0U5L5H4)
  pyruvate + ATP = phosphoenolpyruvate + ADP + H(+) [RHEA:18157]

Pathway: glycolysis (carbohydrate degradation) in Duffyella gerundensis.
